# ABC transporters - Fulvivirga maritima
KEGG pathway fmm02010
Organism: Fulvivirga maritima (Prokaryotes > Bacteria > Bacteroidota > Fulvivirga)
Genes are placed on KEGG's reference pathway by orthology. The organism may not use every step.
Class: Environmental Information Processing > Membrane transport

The ATP-binding cassette (ABC) transporters form one of the largest known protein families, and are widespread in bacteria, archaea, and eukaryotes. They couple ATP hydrolysis to active transport of a wide variety of substrates such as ions, sugars, lipids, sterols, peptides, proteins, and drugs. The structure of a prokaryotic ABC transporter usually consists of three components; typically two integral membrane proteins each having six transmembrane segments, two peripheral proteins that bind and hydrolyze ATP, and a periplasmic (or lipoprotein) substrate-binding protein. Many of the genes for the three components form operons as in fact observed in many bacterial and archaeal genomes. On the other hand, in a typical eukaryotic ABC transporter, the membrane spanning protein and the ATP-binding protein are fused, forming a multi-domain protein with the membrane-spanning domain (MSD) and the nucleotide-binding domain (NBD).

## Interactions and regulation (reference wiring, genes placed by orthology)
* Key: -> activation, -| inhibition, => induced expression, =| repressed expression, --- binding, -+- dissociation, ..> indirect effect, -/- lost interaction, ... state change.
* Lipopolysaccharide is linked to the complex of LVD15_05055 [wzt] + LVD15_05060 [wzm] (relation type not given)
* Molybdate is linked to LVD15_06525 [modF] (relation type not given)
* Lipoprotein is linked to the complex of LVD15_16295 [lolD] + LVD15_05530 [lolC_E_F]/LVD15_14135 [lolC_E_F] (relation type not given)
* Lipopolysaccharide is linked to the complex of lptB/LVD15_02685 [lptB] + LVD15_24980 [lptG] (relation type not given)
* Heme is linked to the complex of LVD15_02155 [ccmA] + LVD15_05925 [ccmB] + ccsA (relation type not given)
* Betaine/Choline/L-Proline is linked to the complex of LVD15_07565 [opuA] + LVD15_07560 [opuC] (relation type not given)
* Phospholipid is linked to the complex of LVD15_23815 [mlaF] + LVD15_15955 [mlaE]/LVD15_23820 [mlaE] + LVD15_12775 [mlaD]/LVD15_23810 [mlaD] (relation type not given)
* D-Xylose is linked to LVD15_15995 [xylF] (relation type not given)

## Genes
* LVD15_06525: ATP-binding cassette domain-containing protein [K05776]
* LVD15_07560: ABC transporter permease/substrate-binding protein [K05845]
* LVD15_07565: ATP-binding cassette domain-containing protein [K05847; EC 7.6.2.9]
* LVD15_12775: MlaD family protein [K02067]
* LVD15_23810: MlaD family protein [K02067]
* LVD15_15955: ABC transporter permease [K02066]
* LVD15_23820: ABC transporter permease [K02066]
* LVD15_23815: ATP-binding cassette domain-containing protein [K02065]
* LVD15_15995: substrate-binding domain-containing protein [K10543]
* LVD15_05060: ABC transporter permease [K09690]
* LVD15_05055: ABC transporter ATP-binding protein [K09691; EC 7.5.2.14]
* LVD15_05530: FtsX-like permease family protein [K09808]
* LVD15_14135: ABC transporter permease [K09808]
* LVD15_16295: ABC transporter ATP-binding protein [K09810; EC 7.6.2.-]
* ccsA (LVD15_05930): cytochrome c biogenesis protein CcsA [K02195]
* LVD15_05925: heme exporter protein CcmB [K02194]
* LVD15_02155: ATP-binding cassette domain-containing protein [K02193; EC 7.6.2.5]
* LVD15_24980: LptF/LptG family permease [K11720]
* LVD15_02685: ATP-binding cassette domain-containing protein [K06861; EC 7.5.2.5]
* lptB (LVD15_08480): LPS export ABC transporter ATP-binding protein [K06861; EC 7.5.2.5]
* LVD15_00600: ABC transporter permease [K09811]
* LVD15_25885: ATP-binding cassette domain-containing protein [K09812]
* LVD15_10990: ABC transporter ATP-binding protein/permease [K11085; EC 7.5.2.6]
* LVD15_07305: ABC transporter ATP-binding protein/permease [K18889]
* LVD15_07320: ABC transporter ATP-binding protein/permease [K18890]
